A KEGG organism pathway
Organism: Stenotrophomonas rhizophila (Prokaryotes > Bacteria > other Gammaproteobacteria > Stenotrophomonas)
The steps and any description are KEGG's general ones. This genome's genes are matched to them by orthology.

Genes
  BAY15_0149: Ku domain-containing protein [K10979]
  BAY15_0150: DNA ligase D [K01971; EC 6.5.1.1]

This pathway is Non-homologous end-joining - Stenotrophomonas rhizophila.
KEGG pathway srh03450
Class: Genetic Information Processing > Replication and repair
